# Cell cycle organisation > cell cycle control > cyclin-dependent regulation > cyclin activities > cyclin (CYCD)

Organism: Saccharum spontaneum
Source: MapMan bin assignment (PLAZA 5.0)

Genes assigned to this bin (35):
- Sspon.01G0005720-1A
- Sspon.01G0005720-2B
- Sspon.01G0011640-1A
- Sspon.01G0011640-2C
- Sspon.01G0011640-3D
- Sspon.01G0023460-1A
- Sspon.01G0023460-2B
- Sspon.01G0023460-3C
- Sspon.01G0023460-4D
- Sspon.02G0003240-1A
- Sspon.02G0003240-2C
- Sspon.02G0012880-1A
- Sspon.02G0012880-2B
- Sspon.02G0012880-3D
- Sspon.02G0015340-1A
- Sspon.02G0015340-2B
- Sspon.02G0015340-3C
- Sspon.02G0015340-4D
- Sspon.02G0018110-1A
- Sspon.02G0018110-1P
- Sspon.02G0018110-2B
- Sspon.02G0018110-3C
- Sspon.02G0030040-1A
- Sspon.02G0030040-2B
- Sspon.02G0035130-1B
- Sspon.02G0035130-1P
- Sspon.02G0035130-2C
- Sspon.02G0035130-3D
- Sspon.06G0004740-1A
- Sspon.06G0004740-2B
- Sspon.06G0004740-3C
- Sspon.06G0004740-4D
- Sspon.08G0022150-1B
- Sspon.08G0027420-1C
- Sspon.08G0029750-1D

Identifier: 13.1.1.1.4
Parent bin: Cell cycle organisation > cell cycle control > cyclin-dependent regulation > cyclin activities
